# Galactose metabolism - Shewanella spartinae
KEGG pathway sspa00052
Organism: Shewanella spartinae (Prokaryotes > Bacteria > other Gammaproteobacteria > Shewanella)
Projected from a reference pathway through KEGG orthologs, so not all of it need apply to this organism.
Class: Metabolism > Carbohydrate metabolism

## Galactose degradation, Leloir pathway, galactose => alpha-D-glucose-1P (module M00632, complete in this genome)
1. D-Galactose <=> alpha-D-Galactose (R10619, EC 5.1.3.3). Catalysed by aldose 1-epimerase: K0I31_16920.
2. alpha-D-Galactose => alpha-D-Galactose 1-phosphate. ATP + alpha-D-Galactose <=> ADP + alpha-D-Galactose 1-phosphate (R01092, EC 2.7.1.6). Catalysed by galactokinase: galK (K0I31_11935), galK (K0I31_16915).
3. alpha-D-Galactose 1-phosphate + UDP-glucose <=> UDP-alpha-D-galactose + D-Glucose 1-phosphate. UDP-glucose + alpha-D-Galactose 1-phosphate <=> D-Glucose 1-phosphate + UDP-alpha-D-galactose (R00955, EC 2.7.7.12). Catalysed by UDPglucose--hexose-1-phosphate uridylyltransferase: K0I31_11940.
4. UDP-alpha-D-galactose <=> UDP-glucose. UDP-glucose <=> UDP-alpha-D-galactose (R00291, EC 5.1.3.2). Catalysed by UDP-glucose 4-epimerase: galE (K0I31_07360), galE (K0I31_11925).

## Further reactions
  Lactose => alpha-D-Glucose + D-Galactose. Lactose + H2O <=> alpha-D-Glucose + D-Galactose (R01678, EC 3.2.1.23). Catalysed by beta-galactosidase: K0I31_16905.
  Galactan => D-Galactose. Galactan + H2O <=> D-Galactose + Galactan (R01105, EC 3.2.1.23). Catalysed by beta-galactosidase: K0I31_16905.
  Sucrose => D-Glucose + D-Fructose. Sucrose + H2O <=> D-Fructose + D-Glucose (R00801, EC 3.2.1.20). Catalysed by alpha-glucosidase: K0I31_09690, K0I31_09765, K0I31_11990.
  D-Glucose 1-phosphate <=> UDP-glucose. UTP + D-Glucose 1-phosphate <=> Diphosphate + UDP-glucose (R00289, EC 2.7.7.9). Catalysed by UTP--glucose-1-phosphate uridylyltransferase: galU (K0I31_07365).
  D-Glucose 1-phosphate <=> alpha-D-Glucose 6-phosphate (R00959, EC 5.4.2.2). Catalysed by phosphoglucomutase: pgm (K0I31_09925).

## Modules complete in this genome
  Galactose degradation, Leloir pathway, galactose => alpha-D-glucose-1P (M00632)
  UDP-Gal biosynthesis, Gal => UDP-Gal (M00554)
